Pathway: alpha-Linolenic acid metabolism - Temperatibacter marinus
KEGG pathway tmk00592
Organism: Temperatibacter marinus (Prokaryotes > Bacteria > Alphaproteobacteria > Temperatibacter)
Derived from the reference map by orthology, which does not show that the pathway is active here.
Class: Metabolism > Lipid metabolism

Reactions:
3-Oxo-OPC8-CoA => OPC6-CoA. OPC6-CoA + Acetyl-CoA <=> CoA + 3-Oxo-OPC8-CoA (R07891, EC 2.3.1.16). Catalysed by acetyl-CoA acyltransferase: QGN29_09125.
3-Oxo-OPC6-CoA => OPC4-CoA. OPC4-CoA + Acetyl-CoA <=> CoA + 3-Oxo-OPC6-CoA (R07895, EC 2.3.1.16). Catalysed by acetyl-CoA acyltransferase: QGN29_09125.
3-Oxo-OPC4-CoA => (+)-7-Isojasmonic acid CoA. (+)-7-Isojasmonic acid CoA + Acetyl-CoA <=> CoA + 3-Oxo-OPC4-CoA (R07899, EC 2.3.1.16). Catalysed by acetyl-CoA acyltransferase: QGN29_09125.
